Pathway: Degradation of flavonoids - Erythrobacter sp. THAF29
KEGG pathway erf00946
Organism: Erythrobacter sp. THAF29 (Prokaryotes > Bacteria > Alphaproteobacteria > Erythrobacter)
Derived from the reference map by orthology, which does not show that the pathway is active here.
Class: Metabolism > Biosynthesis of other secondary metabolites

Reactions:
- Daidzin => Daidzein. Daidzin + H2O <=> Daidzein + beta-D-Glucose (R13051, EC 3.2.1.21). Catalysed by beta-glucosidase: bglX1 (FIU90_14225), bglX2 (FIU90_14265), bglX3 (FIU90_15005).
- Genistin => Genistein. Genistin + H2O <=> Genistein + beta-D-Glucose (R13052, EC 3.2.1.21). Catalysed by beta-glucosidase: bglX1, bglX2, bglX3.
- Isoquercitrin => Quercetin. Isoquercitrin + H2O <=> Quercetin + beta-D-Glucose (R13065, EC 3.2.1.21). Catalysed by beta-glucosidase: bglX1, bglX2, bglX3.
- Naringenin 7-O-beta-D-glucoside => Naringenin. Naringenin 7-O-beta-D-glucoside + H2O <=> Naringenin + beta-D-Glucose (R13081, EC 3.2.1.21). Catalysed by beta-glucosidase: bglX1, bglX2, bglX3.
